Hexose metabolism in Pelagerythrobacter aerophilus

Class: Carbohydrate metabolism. Proteins placed by automatic annotation (unreviewed entries).

Member: aldose 1-epimerase (EC 5.1.3.3). Genes: D2V04_13745 (A0A418NGF6)
  alpha-D-glucose = beta-D-glucose [RHEA:10264]
